Organism: Thermocrinis albus DSM 14484, genome GCF_000025605.1 (Aquificota); 4 of 9 orthologous groups of one pathway present.

- FolE, GTP cyclohydrolase I (COG0302; EC 3.5.4.16): THAL_RS01395 (WP_012991324.1, 185 aa)
  GTP + H2O = 7,8-dihydroneopterin 3'-triphosphate + formate + H(+)
- FolK, 7,8-dihydro-6-hydroxymethylpterin-pyrophosphokinase (COG0801; EC 2.7.6.3): THAL_RS07340 (WP_012992479.1, 166 aa)
  6-hydroxymethyl-7,8-dihydropterin + ATP = (7,8-dihydropterin-6-yl)methyl diphosphate + AMP + H(+)
- FolP, Dihydropteroate synthase (COG0294; EC 2.5.1.15): THAL_RS01160 (WP_012991277.1, 395 aa)
  (7,8-dihydropterin-6-yl)methyl diphosphate + 4-aminobenzoate = 7,8-dihydropteroate + diphosphate
- FolC, Folylpolyglutamate synthase/Dihydrofolate synthase (COG0285; EC 6.3.2.12;EC 6.3.2.17): THAL_RS01335 (WP_012991313.1, 410 aa)
  7,8-dihydropteroate + L-glutamate + ATP = 7,8-dihydrofolate + ADP + phosphate + H(+); (6S)-5,6,7,8-tetrahydrofolyl-(gamma-L-Glu)(n) + L-glutamate + ATP = (6S)-5,6,7,8-tetrahydrofolyl-(gamma-L-Glu)(n+1) + ADP + phosphate + H(+)
Not found in this genome: FolE2 (COG1469), NIF3 (COG0327), PhoA (COG1785), FolB (COG1539), FolA (COG0262)

Pathway or system: Folate biosynthesis.
